RNA processing > organelle machinery > RNA modification > C-to-U RNA editing > PPR-type RNA editing factor activities > RNA editing factor (MEF3)
Musa acuminata, MapMan bin assignment (PLAZA 5.0)

Identifier: 16.11.3.3.4.4
Parent bin: RNA processing > organelle machinery > RNA modification > C-to-U RNA editing > PPR-type RNA editing factor activities

Genes assigned to this bin (1):
- Ma09_g20400
